Pantothenate/CoA biosynthesis in Eubacterium callanderi KIST612

Genome GCF_000152245.2 (Clostridia); 6 of 13 orthologous groups present.

- PanB, Ketopantoate hydroxymethyltransferase (COG0413; EC 2.1.2.11): ELI_RS16505 (WP_013381946.1, 283 aa)
- PanE, Ketopantoate reductase (COG1893; EC 1.1.1.169): ELI_RS09975 (WP_013380589.1, 305 aa)
- GadA, Aspartate 1-decarboxylase (COG0076; EC 4.1.1.11): ELI_RS04295 (WP_013379297.1, 472 aa)
- CoaBC, Phosphopantothenoylcysteine synthetase (COG0452; EC 4.1.1.36;EC 6.3.2.5): ELI_RS09845 (WP_013380560.1, 398 aa), ELI_RS17645 (WP_041689936.1, 178 aa)
- CoaD, Phosphopantetheine adenylyltransferase (COG0669; EC 2.7.7.3): ELI_RS14845 (WP_013381587.1, 163 aa)
- CoaE, Dephospho-CoA kinase (COG0237; EC 2.7.1.24): ELI_RS04110 (WP_013379265.1, 204 aa)
Not found in this genome: PanD (COG0853), PanC (COG0414), aPPS (COG1701), CoaA (COG1072), PanK (COG5146), PoK (COG1829), CAB4 (COG1019)
